Path2Models BMID000000140689: Selenocompound metabolism
Organism: Uncultured termite group 1 bacterium phylotype Rs-D17
4 reactions and 3 genes.
The model assigns no subsystems; reactions are grouped by the KEGG pathway of their KEGG reaction, so a group may be only a fragment of its pathway. Arrows are two-way because the pipeline did not curate directions.

1. Hydrogen selenide:NADP+ oxidoreductase (MNXR15372_i), EC 1.8.1.2, 1.8.1.9
   2 H(+) + 3 H2O + 3 NADP(+) + hydrogen selenide ⇌ 5 H(+) + selenous acid + 3 NADPH  (intracellular)
   Genes: TGRD_012

2. Selenomethionine:tRNAMet ligase (AMP-forming) (MNXR59708_i), EC 6.1.1.10
   diphosphate(3-) + AMP + Sem-tRNA(Met) ⇌ L-selenomethionine + ATP + tRNA(Met)  (intracellular)
   Genes: TGRD_350

3. 5-methyltetrahydropteroyltri-L-glutamate:L-selenohomocysteine Se-methyltransferase (MNXR61122_i), EC 2.1.1.13, 2.1.1.14
   5 H(+) + L-selenomethionine + tetrahydropteroyltri-L-glutamate(4-) ⇌ 5 H(+) + selenohomocysteine + 5-methyltetrahydropteroyltri-L-glutamate(4-)  (intracellular)
   Genes: TGRD_584

4. methaneselenol:NADP+ oxidoreductase (MNXR61128_i), EC 1.8.1.9
   2 H2O + 2 NADP(+) + methylselenol ⇌ 2 H(+) + Methylselenic acid + 2 NADPH  (intracellular)
   Genes: TGRD_012